# Protein homeostasis > protein storage > seed storage protein activities > 7S globulin family > globulin seed storage protein

Organism: Cucumis sativus
Source: MapMan bin assignment (MapMan store resource 536)

Genes assigned to this bin (1):
- csav3_6g021660

Identifier: 19.5.1.4.2
Parent bin: Protein homeostasis > protein storage > seed storage protein activities > 7S globulin family
